A KEGG organism pathway
Organism: Mus musculus (house mouse) (Eukaryotes > Animals > Mammals > Rodents)

Interactions and regulation
- Rptor binds Mtor.
- Mtor binds Mlst8.
- The complex of Rptor + Mtor + Mlst8 inhibits the complex of Ulk2 + Atg13 + Atg101 by phosphorylation.
- The complex of Rptor + Mtor + Mlst8 activates Igbp1/Igbp1b.
- Igbp1/Igbp1b activates Ppp2ca/Ppp2cb.
- Ppp2ca/Ppp2cb inhibits the complex of Ulk2 + Atg13 + Atg101 by dephosphorylation.
- Ulk2 activates Atg13.
- Atg13 binds Atg101.
- Pik3c3 activates 1-Phosphatidyl-D-myo-inositol by phosphorylation.
- Atg10 activates Atg12.
- Atg5 binds Atg12.
- Atg16l1 binds the complex of Atg12 + Atg5.
- The complex of Atg16l1 + Atg12 + Atg5 indirectly activates Gabarap/Gabarapl1/Gabarapl2.
- The complex of Atg16l1 + Atg12 + Atg5 activates Atg3.
- Atg3 activates Gabarap/Gabarapl1/Gabarapl2.
- Atg4d group (Atg4d, Atg4c, Atg4b, Atg4a) activates Gabarap/Gabarapl1/Gabarapl2.
- Atg4d group inhibits the complex of Gabarap/Gabarapl1/Gabarapl2 + Phosphatidylethanolamine.
- Atg7 activates Atg12 and Gabarap/Gabarapl1/Gabarapl2.

Genes
- Atg5 (11793): autophagy protein 5 isoform 1 [K08339]
- Igbp1 (18518): immunoglobulin-binding protein 1 [K17606]
- Ppp2ca (19052): serine/threonine-protein phosphatase 2A catalytic subunit alpha isoform [K04382; EC 3.1.3.16]
- Ppp2cb (19053): serine/threonine-protein phosphatase 2A catalytic subunit beta isoform isoform 1 [K04382; EC 3.1.3.16]
- Atg9b (213948): autophagy-related protein 9B [K17907]
- Pik3c3 (225326): phosphatidylinositol 3-kinase catalytic subunit type 3 [K00914; EC 2.7.1.137]
- Atg4d (235040): cysteine protease ATG4D precursor [K08342; EC 3.4.22.-]
- Atg4c (242557): cysteine protease ATG4C [K08342; EC 3.4.22.-]
- Atg9a (245860): autophagy-related protein 9A isoform a [K17907]
- Ulk2 (29869): serine/threonine-protein kinase ULK2 [K08269; EC 2.7.11.1]
- Atg2a (329015): autophagy-related protein 2 homolog A isoform 2 [K17906]
- Igbp1b (50540): immunoglobulin-binding protein 1b [K17606]
- Atg13 (51897): autophagy-related protein 13 isoform 4 [K08331]
- Wipi1 (52639): WD repeat domain phosphoinositide-interacting protein 1 [K17908]
- Becn1 (56208): beclin-1 isoform 1 [K08334]
- Gabarap (56486): gamma-aminobutyric acid receptor-associated protein [K08341]
- Mlst8 (56716): target of rapamycin complex subunit LST8 isoform 1 [K08266]
- Mtor (56717): serine/threonine-protein kinase mTOR [K07203; EC 2.7.11.1]
- Gabarapl1 (57436): gamma-aminobutyric acid receptor-associated protein-like 1 [K08341]
- Atg4b (66615): cysteine protease ATG4B isoform 2 [K08342; EC 3.4.22.-]
- Atg4a (666468): cysteine protease ATG4A isoform 1 [K08342; EC 3.4.22.-]
- Atg10 (66795): ubiquitin-like-conjugating enzyme ATG10 isoform 1 [K17888]
- Atg12 (67526): ubiquitin-like protein ATG12 [K08336]
- Atg3 (67841): ubiquitin-like-conjugating enzyme ATG3 isoform 1 [K08343]
- Atg101 (68118): autophagy-related protein 101 [K19730]
- Atg7 (74244): ubiquitin-like modifier-activating enzyme ATG7 isoform 2 [K08337]
- Rptor (74370): regulatory-associated protein of mTOR isoform 2 [K07204]
- Wipi2 (74781): WD repeat domain phosphoinositide-interacting protein 2 isoform 1 [K17908]
- Pik3r4 (75669): phosphoinositide 3-kinase regulatory subunit 4 [K08333; EC 2.7.11.1]
- Atg2b (76559): autophagy-related protein 2 homolog B isoform 1 [K17906]
- Atg16l1 (77040): autophagy-related protein 16-1 isoform 2 [K17890]
- Gabarapl2 (93739): gamma-aminobutyric acid receptor-associated protein-like 2 [K08341]

Compounds on the reference map, across all species
Phosphatidylethanolamine; 1-Phosphatidyl-D-myo-inositol; 1-Phosphatidyl-1D-myo-inositol 3-phosphate

The pathway described above: Autophagy - other - Mus musculus (house mouse)
KEGG pathway mmu04136
Class: Cellular Processes > Transport and catabolism

Autophagy is a degradative pathway for the removal of cytoplasmic materials in eukaryotic cells, and is characterized by the formation of a double-membrane structure called the autophagosome, either in a housekeeping capacity or during stress and senescence. The process of autophagy could be divided into several stages: induction, vesicle nucleation, elongation and closure, and fusion and digestion. Most essential autophagic machineries are conserved throughout eukaryotes (see map04140 for animals and map04138 for fungi). This map is for other eukaryotes including plants and protists, where autophagy related genes (ATGs) play similar roles in the life cycle. However, autophagy has been relatively less studied in lower eukaryotes.

References
- Duszenko M et al. Autophagy in protists. Autophagy 7:127-58 (2011) doi:10.4161/auto.7.2.13310
- Avin-Wittenberg T et al. Variations on a theme: plant autophagy in comparison to yeast and mammals. Protoplasma 249:285-99 (2012) doi:10.1007/s00709-011-0296-z
- Liu Y and Bassham DC. Autophagy: pathways for self-eating in plant cells. Annu Rev Plant Biol 63:215-37 (2012) doi:10.1146/annurev-arplant-042811-105441
- Yoshimoto K. Beginning to understand autophagy, an intracellular self-degradation system in plants. Plant Cell Physiol 53:1355-65 (2012) doi:10.1093/pcp/pcs099
- Li F et al. AUTOPHAGY-RELATED11 plays a critical role in general autophagy- and senescence-induced mitophagy in Arabidopsis. Plant Cell 26:788-807 (2014) doi:10.1105/tpc.113.120014
- Michaeli S et al. Autophagy in Plants--What's New on the Menu? Trends Plant Sci 21:134-44 (2016) doi:10.1016/j.tplants.2015.10.008
- Yang X and Bassham DC. New Insight into the Mechanism and Function of Autophagy in Plant Cells. Int Rev Cell Mol Biol 320:1-40 (2015) doi:10.1016/bs.ircmb.2015.07.005
